L-homocysteine biosynthesis in Kutzneria viridogrisea DSM 43870

Class: Amino-acid biosynthesis. Proteins placed by automatic annotation (unreviewed entries).

Sub-pathway: L-homocysteine from S-adenosyl-L-homocysteine
Step 1 of 1: adenosylhomocysteinase (EC 3.13.2.1). Genes: ahcY (KALB_6214, W5WN19), ahcY (KALB_7897, W5WSX1)
  S-adenosyl-L-homocysteine + H2O = L-homocysteine + adenosine [RHEA:21708]
